Glutathione metabolism in Neisseria wadsworthii 9715

Class: Sulfur metabolism. Proteins placed by automatic annotation (unreviewed entries).

Member: glutathione gamma-glutamate hydrolase (EC 3.4.19.13); gamma-glutamyltransferase (EC 2.3.2.2). Genes: ggt (HMPREF9370_0162, G4CM53)
  an S-substituted glutathione + H2O = an S-substituted L-cysteinylglycine + L-glutamate [RHEA:59468]
  an N-terminal (5-L-glutamyl)-[peptide] + an alpha-amino acid = 5-L-glutamyl amino acid + an N-terminal L-alpha-aminoacyl-[peptide] [RHEA:23904]
  glutathione + H2O = L-cysteinylglycine + L-glutamate [RHEA:28807]
